Gluconeogenesis in Mumia ZJ1417

Genome GCF_014127285.1 (Actinomycetota); 2 of 6 orthologous groups present.

- PckG, Phosphoenolpyruvate carboxykinase, GTP-dependent (COG1274; EC 4.1.1.32): H4N58_RS01060 (WP_167001066.1, 613 aa), H4N58_RS01125 (WP_167249398.1, 613 aa)
- SuhB, Archaeal fructose-1,6-bisphosphatase (COG0483; EC 3.1.3.11): H4N58_RS05705 (WP_167007420.1, 300 aa), H4N58_RS11245 (WP_167250696.1, 271 aa)
Not found in this genome: PpsA (COG0574), PckA (COG1866), Fbp (COG0158), FbpC (COG3855)
